One subsystem of GAPFILLING (hanpo-GEM), a genome-scale metabolic model of Ogataea polymorpha: 12 reactions and 15 genes.

1. (R,R)-butanediol dehydrogenase, EC 1.1.1.4
   (R,R)-2,3-butanediol + NAD ⇌ (R)-acetoin + H+ + NADH  (cytoplasm)
   Genes: Hanpo2_24530
   Note: Included by getModelFromHomology

2. 2-aceto-2-hydroxybutanoate synthase, EC 2.2.1.6
   2-oxobutanoate + H+ + pyruvate → (S)-2-acetyl-2-hydroxybutanoate + carbon dioxide  (mitochondrion)
   Genes: (Hanpo2_15610 and Hanpo2_15448) or Hanpo2_15448
   Note: Included by getModelFromHomology

3. acetolactate synthase, EC 2.2.1.6
   H+ + 2 pyruvate → 2-acetyllactic acid + carbon dioxide  (mitochondrion)
   Genes: (Hanpo2_15610 and Hanpo2_15448) or Hanpo2_15448
   Note: Included by getModelFromHomology

4. acetyl-CoA C-acetyltransferase, EC 2.3.1.9
   2 acetyl-CoA ⇌ acetoacetyl-CoA + coenzyme A  (cytoplasm)
   Genes: Hanpo2_16634
   Note: Included by getModelFromHomology

5. hydroxymethylglutaryl CoA synthase, EC 2.3.3.10
   acetoacetyl-CoA + acetyl-CoA + H2O → 3-hydroxy-3-methylglutaryl-CoA + coenzyme A + H+  (cytoplasm)
   Genes: Hanpo2_16399
   Note: Included by getModelFromHomology

6. acetyl-CoA C-acetyltransferase, EC 2.3.1.9
   2 acetyl-CoA ⇌ acetoacetyl-CoA + coenzyme A  (mitochondrion)
   Genes: Hanpo2_16634
   Note: Included by getModelFromHomology

7. hydroxymethylglutaryl CoA synthase, EC 2.3.3.10
   acetoacetyl-CoA + acetyl-CoA + H2O → 3-hydroxy-3-methylglutaryl-CoA + coenzyme A + H+  (mitochondrion)
   Genes: Hanpo2_16399
   Note: Included by getModelFromHomology

8. acetyl-CoA C-acetyltransferase, EC 2.3.1.9
   2 acetyl-CoA → acetoacetyl-CoA + coenzyme A  (cytoplasm)
   Genes: Hanpo2_16634 or Hanpo2_16634 or Hanpo2_16634 or Hanpo2_93183 or Hanpo2_16634 or Hanpo2_93183
   Note: Included by getModelFromHomology

9. acetyl-CoA C-acetyltransferase, EC 2.3.1.9
   2 acetyl-CoA → acetoacetyl-CoA + coenzyme A  (mitochondrion)
   Genes: Hanpo2_16634 or Hanpo2_16634 or Hanpo2_16634 or Hanpo2_93183 or Hanpo2_16634 or Hanpo2_93183
   Note: Included by getModelFromHomology

10. 4-aminobutyrate transaminase, EC 2.6.1.19
   2-oxoglutarate + gamma-aminobutyrate → L-glutamate + succinic semialdehyde  (cytoplasm)
   Genes: Hanpo2_92900
   Note: Included by getModelFromHomology

11. glutamate decarboxylase, EC 4.1.1.15
   H+ + L-glutamate → carbon dioxide + gamma-aminobutyrate  (cytoplasm)
   Genes: Hanpo2_16095
   Note: Included by getModelFromHomology

12. succinate-semialdehyde dehydrogenase (NADP), EC 1.2.1.16
   H2O + NADP(+) + succinic semialdehyde → 2 H+ + NADPH + succinate  (cytoplasm)
   Genes: Hanpo2_16609 or Hanpo2_16656 or Hanpo2_16764 or Hanpo2_50694 or Hanpo2_92047 or Hanpo2_92307 or Hanpo2_94101
   Note: Included by getModelFromHomology

Subsystem: Butanoate metabolism